EMBL GEMs Xanthomonas sacchari R1: Transport, Outer Membrane Porin
Organism: Xanthomonas sacchari R1
83 reactions and 6 genes.
The model file names no subsystems; reactions are grouped by the subsystem or pathway that their identifiers have in BiGG, VMH, KEGG or MetaCyc, so a group may be only a fragment of its pathway.

reaction | equation | compartment | EC | gene rule | PMID
5-Dehydro-D-gluconate transport via diffusion (extracellular to periplasm) | 5-Dehydro-D-gluconate [extracellular space] <=> 5-Dehydro-D-gluconate [periplasm] | several | - | - | -
Acetate transport via diffusion (extracellular to periplasm) | Acetate [extracellular space] <=> Acetate [periplasm] | several | - | WP_026143200.1 | -
Alpha-ketoglutarate transport via diffusion (extracellular to periplasm) | 2-Oxoglutarate [extracellular space] <=> 2-Oxoglutarate [periplasm] | several | - | - | -
L-alanine transport via diffusion (extracellular to periplasm) | L-Alanine [extracellular space] <=> L-Alanine [periplasm] | several | - | - | -
L-asparagine transport via diffusion (extracellular to periplasm) | L-Asparagine [extracellular space] <=> L-Asparagine [periplasm] | several | - | - | -
Arsenite transport via diffusion (extracellular to periplasm) | Arsenite [extracellular space] <=> Arsenite [periplasm] | several | - | - | -
L-aspartate transport via diffusion (extracellular to periplasm) | L-Aspartate [extracellular space] <=> L-Aspartate [periplasm] | several | - | - | -
Beta-alanine transport via diffusion (extracellular to periplasm) | Beta-Alanine [extracellular space] <=> Beta-Alanine [periplasm] | several | - | - | -
Butanesulfonate transport via diffusion (extracellular to periplasm) | Butanesulfonate [extracellular space] <=> Butanesulfonate [periplasm] | several | - | WP_026143200.1 | -
Butyrate transport via diffusion (extracellular to periplasm) | Butyrate (n-C4:0) [extracellular space] <=> Butyrate (n-C4:0) [periplasm] | several | - | WP_026143200.1 | -
Calcium (Ca+2) transport via diffusion (extracellular to periplasm) | Calcium [extracellular space] <=> Calcium [periplasm] | several | 3.6.3.8 | WP_026143200.1 | -
Cadmium (Cd+2) transport via diffusion (extracellular to periplasm) | Cadmium [extracellular space] <=> Cadmium [periplasm] | several | - | WP_026143200.1 | -
Citrate transport via diffusion (extracellular to periplasm) | Citrate [extracellular space] <=> Citrate [periplasm] | several | - | - | -
Cellobiose transport transport via diffusion extracellular to periplasm | Cellobiose [extracellular space] <=> Cellobiose [periplasm] | several | - | WP_043094734.1 | -
Cellobiose transport via permease | Cellobiose [periplasm] => Cellobiose [cytosol] | several | - | - | -
Chloride (Cl-1) transport via diffusion (extracellular to periplasm) | Chloride [extracellular space] <=> Chloride [periplasm] | several | - | WP_026143200.1 | -
CO2 transport via diffusion (extracellular to periplasm) | CO2 [extracellular space] <=> CO2 [periplasm] | several | - | WP_026143200.1 | -
Cobalt (Co+2) transport via diffusion (extracellular to periplasm) | Co2+ [extracellular space] <=> Co2+ [periplasm] | several | - | WP_026143200.1 | -
Copper (Cu+2) transport via diffusion (extracellular to periplasm) | Cu2+ [extracellular space] <=> Cu2+ [periplasm] | several | - | WP_026143200.1 | -
L-cysteine transport via diffusion (extracellular to periplasm) | L-Cysteine [extracellular space] <=> L-Cysteine [periplasm] | several | - | - | -
D-arabinose transport via diffusion (extracellular to periplasm) | D Arabinose [extracellular space] <=> D Arabinose [periplasm] | several | - | WP_043094734.1 | -
Decanoate transport via diffusion (extracellular to periplasm) | Decanoate (n-C10:0) [extracellular space] <=> Decanoate (n-C10:0) [periplasm] | several | - | - | -
2-dehydro-3-deoxy-D-gluconate transport via diffusion (extracellular to periplasm) | 2-Dehydro-3-deoxy-D-gluconate [extracellular space] <=> 2-Dehydro-3-deoxy-D-gluconate [periplasm] | several | - | - | -
D-serine transport via diffusion (extracellular to periplasm) | D-Serine [extracellular space] <=> D-Serine [periplasm] | several | - | - | -
Ethanol transport via diffusion (extracellular to periplasm) | Ethanol [extracellular space] <=> Ethanol [periplasm] | several | - | WP_026143200.1 | -
Iron (II) transport via diffusion (extracellular to periplasm) | Fe2+ [extracellular space] <=> Fe2+ [periplasm] | several | - | WP_026143200.1 | -
Iron (III) transport via diffusion (extracellular to periplasm) | Fe3+ [extracellular space] <=> Fe3+ [periplasm] | several | - | WP_026143200.1 | -
Formate transport via diffusion (extracellular to periplasm) | Formate [extracellular space] <=> Formate [periplasm] | several | - | WP_026143200.1 | -
L-fucose transport via diffusion (extracellular to periplasm) | L-Fucose [extracellular space] <=> L-Fucose [periplasm] | several | - | - | -
Fumarate transport via diffusion (extracellular to periplasm) | Fumarate [extracellular space] <=> Fumarate [periplasm] | several | - | - | -
D-glucose 1-phosphate transport via diffusion | D-Glucose 1-phosphate [extracellular space] <=> D-Glucose 1-phosphate [periplasm] | several | - | - | -
Glycero-3-phosphoethanolamine transport via diffusion (extracellular to periplasm) | Sn-Glycero-3-phosphoethanolamine [extracellular space] <=> Sn-Glycero-3-phosphoethanolamine [periplasm] | several | - | - | -
D-galactose 1-phosphate transport via diffusion (extracellular to periplasm) | Alpha-D-Galactose 1-phosphate [extracellular space] <=> Alpha-D-Galactose 1-phosphate [periplasm] | several | - | - | -
D-galacturonate transport via diffusion (extracellular to periplasm) | D-Galacturonate [extracellular space] <=> D-Galacturonate [periplasm] | several | - | WP_026143200.1 | -
D-gluconate transport via diffusion (extracellular to periplasm) | D-Gluconate [extracellular space] <=> D-Gluconate [periplasm] | several | - | - | -
Glucose transport via diffusion (extracellular to periplasm) | D-Glucose [extracellular space] <=> D-Glucose [periplasm] | several | - | WP_043095805.1 | -
D-glucuronat transport via diffusion (extracellular to periplasm) | D-Glucuronate [extracellular space] <=> D-Glucuronate [periplasm] | several | - | WP_026143200.1 | -
L-glutamate transport via diffusion (extracellular to periplasm) | L-Glutamate [extracellular space] <=> L-Glutamate [periplasm] | several | - | - | -
Glycine betaine transport via diffusion (extracellular to periplasm) | Glycine betaine [extracellular space] <=> Glycine betaine [periplasm] | several | - | - | -
Glycerol transport via diffusion (extracellular to periplasm) | Glycerol [extracellular space] <=> Glycerol [periplasm] | several | - | WP_026143200.1 or WP_043095805.1 | -
Glycine transport via diffusion (extracellular to periplasm) | Glycine [extracellular space] <=> Glycine [periplasm] | several | - | - | -
H2O transport via diffusion (extracellular to periplasm) | H2O [extracellular space] <=> H2O [periplasm] | several | - | pal or WP_017909860.1 or WP_026143200.1 or WP_043092989.1 (can also be spontaneous) | -
Hydrogen transport via diffusion (extracellular to periplasm) | H2 [extracellular space] <=> H2 [periplasm] | several | - | WP_026143200.1 | -
Proton transport via diffusion (extracellular to periplasm) | H+ [extracellular space] <=> H+ [periplasm] | several | - | WP_026143200.1 | -
Hypoxanthine transport via diffusion (extracellular to periplasm) | Hypoxanthine [extracellular space] <=> Hypoxanthine [periplasm] | several | - | WP_026143200.1 | -
Citrate transport via diffusion extracellular to periplasm | Isocitrate [extracellular space] <=> Isocitrate [periplasm] | several | - | - | -
L-isoleucine transport via diffusion (extracellular to periplasm) | L-Isoleucine [extracellular space] <=> L-Isoleucine [periplasm] | several | - | WP_026143200.1 | -
Potassium transport via diffusion (extracellular to periplasm) | Potassium [extracellular space] <=> Potassium [periplasm] | several | - | WP_026143200.1 | -
Lactose transport via diffusion (extracellular to periplasm) | Lactose [extracellular space] <=> Lactose [periplasm] | several | - | - | -
L-leucine transport via diffusion (extracellular to periplasm) | L-Leucine [extracellular space] <=> L-Leucine [periplasm] | several | - | WP_026143200.1 | -
Malate transport via diffusion (extracellular to periplasm) | L-Malate [extracellular space] <=> L-Malate [periplasm] | several | - | - | -
Methanol transport via diffusion (extracellular to periplasm) | Methanol [extracellular space] <=> Methanol [periplasm] | several | - | WP_026143200.1 | -
Magnesium (Mg+2) transport via diffusion (extracellular to periplasm) | Magnesium [extracellular space] <=> Magnesium [periplasm] | several | - | WP_026143200.1 | -
Manganese (Mn+2) transport via diffusion (extracellular to periplasm) | Mn2+ [extracellular space] <=> Mn2+ [periplasm] | several | - | WP_026143200.1 | -
Molybdate transport via diffusion (extracellular to periplasm) | Molybdate [extracellular space] <=> Molybdate [periplasm] | several | - | WP_026143200.1 | -
Sodium transport via diffusion (extracellular to periplasm) | Sodium [extracellular space] <=> Sodium [periplasm] | several | - | WP_026143200.1 | -
Ammonia transport via diffusion (extracellular to periplasm) | Ammonium [extracellular space] <=> Ammonium [periplasm] | several | - | WP_026143200.1 (can also be spontaneous) | -
Nickel transport via diffusion (extracellular to periplasm) | Nickel [extracellular space] <=> Nickel [periplasm] | several | - | WP_026143200.1 | -
Nitrite transport via diffusion (extracellular to periplasm) | Nitrite [extracellular space] <=> Nitrite [periplasm] | several | - | WP_026143200.1 | -
Nitrate transport via diffusion (extracellular to periplasm) | Nitrate [extracellular space] <=> Nitrate [periplasm] | several | - | WP_026143200.1 | -
Oxygen transport via diffusion (extracellular to periplasm) | O2 [extracellular space] <=> O2 [periplasm] | several | - | - | -
Oxaloacetate transport via diffusion extracellular to periplasm | Oxaloacetate [extracellular space] <=> Oxaloacetate [periplasm] | several | 5.3.2.2 | - | -
Octanoate transport via diffusion (extracellular to periplasm) | Octanoate (n-C8:0) [extracellular space] <=> Octanoate (n-C8:0) [periplasm] | several | - | - | -
Orotate transport via diffusion (extracellular to periplasm) | Orotate [extracellular space] <=> Orotate [periplasm] | several | - | - | -
Phosphate transport via diffusion (extracellular to periplasm) | Phosphate [extracellular space] <=> Phosphate [periplasm] | several | - | WP_026143200.1 | -
Propionate transport via diffusion | Propionate (n-C3:0) [extracellular space] <=> Propionate (n-C3:0) [periplasm] | several | - | WP_026143200.1 | -
Phosphonate transport via diffusion (extracellular to periplasm) | Phosphonate [extracellular space] <=> Phosphonate [periplasm] | several | - | - | -
L-proline transport via diffusion (extracellular to periplasm) | L-Proline [extracellular space] <=> L-Proline [periplasm] | several | - | - | -
Putrescine transport via diffusion (extracellular to periplasm) | Putrescine [extracellular space] <=> Putrescine [periplasm] | several | - | - | -
Pyruvate transport via diffusion (extracellular to periplasm) | Pyruvate [extracellular space] <=> Pyruvate [periplasm] | several | - | WP_026143200.1 | -
Quinate transport via diffusion (extracellular to periplasm) | Quinate [extracellular space] <=> Quinate [periplasm] | several | - | - | -
Raffinose transport transport via diffusion extracellular to periplasm | Raffinose [extracellular space] <=> Raffinose [periplasm] | several | - | WP_043094734.1 | -
Ribose transport via diffusion (extracellular to periplasm) | D-Ribose [extracellular space] <=> D-Ribose [periplasm] | several | - | - | -
Salicin transport transport via diffusion extracellular to periplasm | Salicin [extracellular space] <=> Salicin [periplasm] | several | - | WP_043094734.1 | -
Shikimate transport via diffusion (extracellular to periplasm) | Shikimate [extracellular space] <=> Shikimate [periplasm] | several | - | - | -
Sulfite transport via diffusion (extracellular to periplasm) | Sulfite [extracellular space] <=> Sulfite [periplasm] | several | - | WP_026143200.1 | -
Sulfate transport via diffusion (extracellular to periplasm) | Sulfate [extracellular space] <=> Sulfate [periplasm] | several | - | WP_026143200.1 | -
Succinate transport via diffusion (extracellular to periplasm) | Succinate [extracellular space] <=> Succinate [periplasm] | several | - | - | -
D-tartrate transport via diffusion (extracellular to periplasm) | D-tartrate [extracellular space] <=> D-tartrate [periplasm] | several | - | - | -
Taurine transport via diffusion (extracellular to periplasm) | Taurine [extracellular space] <=> Taurine [periplasm] | several | - | WP_026143200.1 | -
Trehalose transport via diffusion (extracellular to periplasm) | Trehalose [extracellular space] <=> Trehalose [periplasm] | several | - | - | -
Thiosulfate transport via diffusion (extracellular to periplasm) | Thiosulfate [extracellular space] <=> Thiosulfate [periplasm] | several | - | WP_026143200.1 | -
Zinc (Zn+2) transport via diffusion (extracellular to periplasm) | Zinc [extracellular space] <=> Zinc [periplasm] | several | - | WP_026143200.1 | -

Genes: WP_026143200.1, WP_043094734.1, WP_043095805.1, pal, WP_017909860.1, WP_043092989.1